Siroheme biosynthesis in Pseudoduganella guangdongensis

Class: Porphyrin-containing compound metabolism. Proteins placed by automatic annotation (unreviewed entries).

Other members. Genes: cobA (GTP41_23660, A0A6N9HP82)
